Pathway: Carbapenem biosynthesis - Shewanella denitrificans
KEGG pathway sdn00332
Organism: Shewanella denitrificans (Prokaryotes > Bacteria > other Gammaproteobacteria > Shewanella)
The steps and any description are KEGG's general ones. This genome's genes are matched to them by orthology.
Class: Metabolism > Biosynthesis of other secondary metabolites

Carbapenems are broad-spectrum beta-lactam antibiotics, which are often considered as the antibiotics of last resort. A naturally occurring carbapenem, thienamycin, was first discovered in Streptomyces cattleya. This diagram shows how a simple carbapenem, carbapenem-3-carboxylate, is synthesized from malonyl-CoA and pyrroline-5-carboxylate. For structurally complex carbapenems, such as thienamycin, olivanic acid, epi-thienamycin and carbapenems of the OA-6129 group, uncertainty remains about the mechanism and timing for the inversion of the C-5 carbapenam bridgehead, the desaturation of the C-2/C-3 bond and the attachment of the C-2 and C-6 side chains.

Reactions:
L-Glutamate => L-Glutamyl 5-phosphate. ATP + L-Glutamate <=> ADP + L-Glutamyl 5-phosphate (R00239, EC 2.7.2.11). Catalysed by glutamate 5-kinase: Sden_0150, Sden_1180.
L-Glutamyl 5-phosphate => L-Glutamate 5-semialdehyde. L-Glutamate 5-semialdehyde + Orthophosphate + NADP+ <=> L-Glutamyl 5-phosphate + NADPH + H+ (R03313, EC 1.2.1.41). Catalysed by glutamate-5-semialdehyde dehydrogenase: Sden_0151.
